Target: Fbxw8
Organism: Rattus norvegicus (translated from human by orthology)
Evidence: text mining, prediction, high-throughput screens or automatic expansion of pathway diagrams; not curated as such by hand
Identifier: P0DL28
Protein name: F-box/WD repeat-containing protein 8

Text-mined or predicted regulation:
Transcription factors without a cited paper, each regulates transcription of Fbxw8: A0A8I5ZMQ8, A6IHU9, E2f4, Egr1, Esr1, Ets1, Fos, Foxa1, Foxp1, Gata2, Gata3, Hnf4a, Mitf, Tfap2c [PAZAR, DoRothEA confidence D]; A6JL60 [ENCODE-proximal]; Etv1, Tcf7 [ReMap, DoRothEA confidence D]